# RNA biosynthesis > RNA polymerase I-dependent transcription

Organism: Phyllostachys edulis
Source: MapMan bin assignment (PLAZA 5.0)

RNA biosynthesis > RNA polymerase I-dependent transcription > basal transcription factor (TFIa/RRN3) (2):
- PH02Gene08987
- PH02Gene46312

RNA biosynthesis > RNA polymerase I-dependent transcription > transcription initiation factor (BRP1) (2):
PH02Gene01596, PH02Gene39066

RNA biosynthesis > RNA polymerase I-dependent transcription > transcription initiation factor (CCG/MEE12) (3):
- PH02Gene49169
- PH02Gene49142
- PH02Gene31281

RNA biosynthesis > RNA polymerase I-dependent transcription > CCG-interacting transcriptional regulator (CBP) (2):
- PH02Gene17782
- PH02Gene20996

RNA biosynthesis > RNA polymerase I-dependent transcription > TFIf basal transcription factor heterodimer (6):
PH02Gene22873, PH02Gene24602, PH02Gene40117, PH02Gene40118, PH02Gene43094, PH02Gene44019

RNA biosynthesis > RNA polymerase I-dependent transcription > transcription termination factor (TTF1) (1):
- PH02Gene48433

Identifier: 15.2
Parent bin: RNA biosynthesis
Child terms with annotated genes: RNA biosynthesis > RNA polymerase I-dependent transcription > basal transcription factor (TFIa/RRN3) (2); RNA biosynthesis > RNA polymerase I-dependent transcription > transcription initiation factor (BRP1) (2); RNA biosynthesis > RNA polymerase I-dependent transcription > transcription initiation factor (CCG/MEE12) (3); RNA biosynthesis > RNA polymerase I-dependent transcription > CCG-interacting transcriptional regulator (CBP) (2); RNA biosynthesis > RNA polymerase I-dependent transcription > TFIf basal transcription factor heterodimer (6); RNA biosynthesis > RNA polymerase I-dependent transcription > transcription termination factor (TTF1) (1)
